Pathway: Glycolysis / Gluconeogenesis - Paracoccus zhejiangensis
KEGG pathway pzh00010
Organism: Paracoccus zhejiangensis (Prokaryotes > Bacteria > Alphaproteobacteria > Paracoccus)
Genes are placed on KEGG's reference pathway by orthology. The organism may not use every step.
Class: Metabolism > Carbohydrate metabolism

Glycolysis is the process of converting glucose into pyruvate and generating small amounts of ATP (energy) and NADH (reducing power). It is a central pathway that produces important precursor metabolites: six-carbon compounds of glucose-6P and fructose-6P and three-carbon compounds of glycerone-P, glyceraldehyde-3P, glycerate-3P, phosphoenolpyruvate, and pyruvate. Acetyl-CoA, another important precursor metabolite, is produced by oxidative decarboxylation of pyruvate. When the enzyme genes of this pathway are examined in completely sequenced genomes, the reaction steps of three-carbon compounds from glycerone-P to pyruvate form a conserved core module, which is found in almost all organisms and which sometimes contains operon structures in bacterial genomes. Gluconeogenesis is a synthesis pathway of glucose from noncarbohydrate precursors. It is essentially a reversal of glycolysis with minor variations of alternative paths.

[Glycolysis (Embden-Meyerhof pathway), glucose => pyruvate (module M00001, complete in this genome)]
1. alpha-D-Glucose => alpha-D-Glucose 6-phosphate. ATP + alpha-D-Glucose <=> ADP + alpha-D-Glucose 6-phosphate (R01786, EC 2.7.1.2). Catalysed by glucokinase: CX676_13850.
2. alpha-D-Glucose 6-phosphate <=> D-Fructose 6-phosphate (R13199, EC 5.3.1.9). Catalysed by glucose-6-phosphate isomerase: CX676_02195.
3. D-Fructose 6-phosphate => D-Fructose 1,6-bisphosphate. ATP + D-Fructose 6-phosphate <=> ADP + D-Fructose 1,6-bisphosphate (R00756, EC 2.7.1.11). Catalysed by 6-phosphofructokinase 2: CX676_09805.
4. D-Fructose 1,6-bisphosphate <=> Glycerone phosphate + D-Glyceraldehyde 3-phosphate (R01068, EC 4.1.2.13). Catalysed by fructose-bisphosphate aldolase, class I: CX676_05975.
5. Glycerone phosphate <=> D-Glyceraldehyde 3-phosphate. D-Glyceraldehyde 3-phosphate <=> Glycerone phosphate (R01015, EC 5.3.1.1). Catalysed by triosephosphate isomerase (TIM): CX676_06335.
6. D-Glyceraldehyde 3-phosphate <=> 3-Phospho-D-glyceroyl phosphate. D-Glyceraldehyde 3-phosphate + Orthophosphate + NAD+ <=> 3-Phospho-D-glyceroyl phosphate + NADH + H+ (R01061, EC 1.2.1.12). Catalysed by glyceraldehyde 3-phosphate dehydrogenase (phosphorylating): gap (CX676_09340).
7. 3-Phospho-D-glyceroyl phosphate <=> 3-Phospho-D-glycerate. ATP + 3-Phospho-D-glycerate <=> ADP + 3-Phospho-D-glyceroyl phosphate (R01512, EC 2.7.2.3). Catalysed by phosphoglycerate kinase: pgk (CX676_05985).
8. 3-Phospho-D-glycerate <=> 2-Phospho-D-glycerate. 2-Phospho-D-glycerate <=> 3-Phospho-D-glycerate (R01518, EC 5.4.2.12). Catalysed by 2,3-bisphosphoglycerate-independent phosphoglycerate mutase: CX676_10865.
9. 2-Phospho-D-glycerate <=> Phosphoenolpyruvate. 2-Phospho-D-glycerate <=> Phosphoenolpyruvate + H2O (R00658, EC 4.2.1.11). Catalysed by enolase 1/2/3: CX676_04685.
10. Phosphoenolpyruvate => Pyruvate. ATP + Pyruvate <=> ADP + Phosphoenolpyruvate (R00200, EC 2.7.1.40). Catalysed by pyruvate kinase: pyk (CX676_16995).

[Gluconeogenesis, oxaloacetate => fructose-6P (module M00003, complete in this genome)]
1. Oxaloacetate => Phosphoenolpyruvate. ATP + Oxaloacetate <=> ADP + Phosphoenolpyruvate + CO2 (R00341, EC 4.1.1.49). Catalysed by phosphoenolpyruvate carboxykinase (ATP): CX676_10520.
2. Phosphoenolpyruvate <=> 2-Phospho-D-glycerate. Reaction R00658 (CX676_04685), as in step 9 of module M00001.
3. 2-Phospho-D-glycerate <=> 3-Phospho-D-glycerate. Reaction R01518 (CX676_10865), as in step 8 of module M00001.
4. 3-Phospho-D-glycerate <=> 3-Phospho-D-glyceroyl phosphate. Reaction R01512 (pgk), as in step 7 of module M00001.
5. 3-Phospho-D-glyceroyl phosphate <=> D-Glyceraldehyde 3-phosphate. Reaction R01061 (gap), as in step 6 of module M00001.
6. D-Glyceraldehyde 3-phosphate <=> Glycerone phosphate. Reaction R01015 (CX676_06335), as in step 5 of module M00001.
7. Glycerone phosphate + D-Glyceraldehyde 3-phosphate <=> D-Fructose 1,6-bisphosphate. Reaction R01068 (CX676_05975), as in step 4 of module M00001.
8. D-Fructose 1,6-bisphosphate => D-Fructose 6-phosphate. D-Fructose 1,6-bisphosphate + H2O <=> D-Fructose 6-phosphate + Orthophosphate (R00762, EC 3.1.3.11). Catalysed by fructose-1,6-bisphosphatase I: CX676_06595; fructose-1,6-bisphosphatase II / sedoheptulose-1,7-bisphosphatase: glpX (CX676_01855).

[Pyruvate oxidation, pyruvate => acetyl-CoA (module M00307, complete in this genome)]
1. Pyruvate + Thiamin diphosphate => 2-(alpha-Hydroxyethyl)thiamine diphosphate. Pyruvate + Thiamin diphosphate <=> 2-(alpha-Hydroxyethyl)thiamine diphosphate + CO2 (R00014, EC 1.2.4.1). Catalysed by pyruvate dehydrogenase E1 component subunit alpha: pdhA (CX676_18095); pyruvate dehydrogenase E1 component subunit beta: CX676_18090; pyruvate dehydrogenase E1 component: aceE (CX676_21615).
2. 2-(alpha-Hydroxyethyl)thiamine diphosphate + Enzyme N6-(lipoyl)lysine <=> [Dihydrolipoyllysine-residue acetyltransferase] S-acetyldihydrolipoyllysine + Thiamin diphosphate (R03270, EC 1.2.4.1). Catalysed by pyruvate dehydrogenase E1 component subunit alpha: pdhA; pyruvate dehydrogenase E1 component subunit beta: CX676_18090; pyruvate dehydrogenase E1 component: aceE.
3. [Dihydrolipoyllysine-residue acetyltransferase] S-acetyldihydrolipoyllysine <=> Acetyl-CoA + Enzyme N6-(dihydrolipoyl)lysine. Acetyl-CoA + Enzyme N6-(dihydrolipoyl)lysine <=> CoA + [Dihydrolipoyllysine-residue acetyltransferase] S-acetyldihydrolipoyllysine (R02569, EC 2.3.1.12). Catalysed by pyruvate dehydrogenase E2 component (dihydrolipoyllysine-residue acetyltransferase): CX676_18085, aceF (CX676_21620).
- Alternative to steps 1-3: Pyruvate => Acetyl-CoA. Pyruvate + CoA + NAD+ <=> Acetyl-CoA + CO2 + NADH + H+ (R00209, EC 1.2.1.104). Catalysed by pyruvate dehydrogenase E1 component subunit alpha: pdhA; pyruvate dehydrogenase E1 component subunit beta: CX676_18090; pyruvate dehydrogenase E1 component: aceE; dihydrolipoyl dehydrogenase: lpdA (CX676_00460), lpdA (CX676_02405), lpdA (CX676_21625); pyruvate dehydrogenase E2 component (dihydrolipoyllysine-residue acetyltransferase): CX676_18085, aceF.
4. Enzyme N6-(dihydrolipoyl)lysine <=> Enzyme N6-(lipoyl)lysine. Enzyme N6-(dihydrolipoyl)lysine + NAD+ <=> Enzyme N6-(lipoyl)lysine + NADH + H+ (R07618, EC 1.8.1.4). Catalysed by dihydrolipoyl dehydrogenase: lpdA.

[Further reactions]
- alpha-D-Glucose <=> beta-D-Glucose (R01602, EC 5.1.3.3). Catalysed by aldose 1-epimerase: CX676_01065, CX676_14765.
- beta-D-Glucose => beta-D-Glucose 6-phosphate. ATP + beta-D-Glucose <=> ADP + beta-D-Glucose 6-phosphate (R01600, EC 2.7.1.2). Catalysed by glucokinase: CX676_13850.
- alpha-D-Glucose 6-phosphate <=> beta-D-Glucose 6-phosphate (R02739, EC 5.3.1.9). Catalysed by glucose-6-phosphate isomerase: CX676_02195.
- alpha-D-Glucose 6-phosphate <=> beta-D-Fructose 6-phosphate (R02740, EC 5.3.1.9). Catalysed by glucose-6-phosphate isomerase: CX676_02195.
- Pyruvate <=> Phosphoenolpyruvate. ATP + Pyruvate + Orthophosphate <=> AMP + Phosphoenolpyruvate + Diphosphate (R00206, EC 2.7.9.1). Catalysed by pyruvate, orthophosphate dikinase: CX676_06010.
- Acetate => Acetyl-CoA. ATP + Acetate + CoA <=> AMP + Diphosphate + Acetyl-CoA (R00235, EC 6.2.1.1). Catalysed by acetyl-CoA synthetase: acs (CX676_03115), CX676_05595, CX676_12075.
- Acetaldehyde <=> Acetate. Acetaldehyde + NAD+ + H2O <=> Acetate + NADH + H+ (R00710, EC 1.2.1.3). Catalysed by aldehyde dehydrogenase (NAD+): CX676_08440, CX676_11095, CX676_18165.
- Acetaldehyde <=> Acetate. Acetaldehyde + NADP+ + H2O <=> Acetate + NADPH + H+ (R00711, EC 1.2.1.-). Catalysed by aldehyde dehydrogenase: CX676_03205.
- Ethanol <=> Acetaldehyde. Ethanol + NAD+ <=> Acetaldehyde + NADH + H+ (R00754, EC 1.1.1.1). Catalysed by S-(hydroxymethyl)glutathione dehydrogenase / alcohol dehydrogenase: CX676_13670, CX676_16205; alcohol dehydrogenase, propanol-preferring: CX676_20700.
- D-Glucose 1-phosphate <=> alpha-D-Glucose 6-phosphate (R00959, EC 5.4.2.2). Catalysed by phosphoglucomutase: CX676_17165.
- Ethanol <=> Acetaldehyde. Ethanol + 2 Ferricytochrome c <=> 2 Ferrocytochrome c + Acetaldehyde + 2 H+ (R05198, EC 1.1.2.8). Catalysed by alcohol dehydrogenase (cytochrome c): CX676_12985.

[Compounds on the reference map, across all species]
Pyruvate; Acetyl-CoA; D-Glucose; Acetate; Oxaloacetate; Thiamin diphosphate; Phosphoenolpyruvate; Acetaldehyde; D-Fructose 6-phosphate; D-Glucose 1-phosphate; Glycerone phosphate; D-Glyceraldehyde 3-phosphate; (S)-Lactate; 3-Phospho-D-glycerate; beta-D-Glucose; 3-Phospho-D-glyceroyl phosphate; alpha-D-Glucose; D-Fructose 1,6-bisphosphate; Ethanol; 2-Phospho-D-glycerate; alpha-D-Glucose 6-phosphate; 2,3-Bisphospho-D-glycerate; beta-D-Glucose 6-phosphate; Salicin; 2-(alpha-Hydroxyethyl)thiamine diphosphate; Arbutin; Arbutin 6-phosphate; Salicin 6-phosphate; Enzyme N6-(lipoyl)lysine; Enzyme N6-(dihydrolipoyl)lysine; [Dihydrolipoyllysine-residue acetyltransferase] S-acetyldihydrolipoyllysine

[Modules complete in this genome]
- Glycolysis, core module involving three-carbon compounds (M00002)
- Gluconeogenesis, oxaloacetate => fructose-6P (M00003)
- Glycolysis (Embden-Meyerhof pathway), glucose => pyruvate (M00001)
- Pyruvate oxidation, pyruvate => acetyl-CoA (M00307)

[Related pathways]
- Citrate cycle (TCA cycle); Pentose phosphate pathway; Starch and sucrose metabolism; Pyruvate metabolism; Propanoate metabolism; Carbon fixation by Calvin cycle
